Achn057421 targets
Actinidia chinensis, PlantRegMap

Method: promoter scan with the factor's binding motif, no further support

Genes with the motif in their promoter (845):
Achn000321, Achn001011, Achn001021, Achn001841, Achn004971, Achn005151, Achn005371, Achn006071, Achn006341, Achn006421, Achn006591, Achn007221, Achn007261, Achn007441, Achn008261, Achn008421, Achn009401, Achn010791, Achn011551, Achn011561, Achn011801, Achn012001, Achn012921, Achn013461, Achn013521,
Achn013761, Achn014321, Achn014601, Achn014871, Achn014921, Achn015321, Achn015631, Achn015671, Achn016071, Achn016111, Achn016411, Achn016551, Achn016801, Achn017551, Achn017611, Achn018001, Achn018861, Achn018961, Achn019071, Achn019881, Achn019991, Achn020231, Achn020691, Achn021021, Achn021521,
Achn022411, Achn022591, Achn023901, Achn023921, Achn024081, Achn024141, Achn026111, Achn026131, Achn026531, Achn027621, Achn028661, Achn029401, Achn030421, Achn030481, Achn031041, Achn031401, Achn031561, Achn031811, Achn032531, Achn032841, Achn032961, Achn033511, Achn033731, Achn034631, Achn035541,
Achn036001, Achn036641, Achn036931, Achn037071, Achn037151, Achn037251, Achn037581, Achn038041, Achn038241, Achn038551, Achn038821, Achn039121, Achn039881, Achn039891, Achn039951, Achn039991, Achn040111, Achn040561, Achn040941, Achn040951, Achn042431, Achn043081, Achn043411, Achn044221, Achn046701,
Achn046821, Achn046851, Achn046861, Achn046961, Achn046991, Achn047061, Achn047741, Achn047751, Achn047921, Achn049101, Achn049131, Achn050631, Achn050681, Achn050731, Achn050751, Achn052131, Achn054061, Achn054101, Achn054351, Achn054551, Achn055391, Achn056111, Achn056241, Achn057231, Achn057301,
Achn057911, Achn058571, Achn058751, Achn058861, Achn059171, Achn059551, Achn060201, Achn060591, Achn060601, Achn060751, Achn060801, Achn060911, Achn061211, Achn061531, Achn061801, Achn062181, Achn062631, Achn063831, Achn063931, Achn064701, Achn065791, Achn066351, Achn066581, Achn067221, Achn067601,
Achn067991, Achn068971, Achn069261, Achn070611, Achn070761, Achn071091, Achn071661, Achn071671, Achn071731, Achn072111, Achn073251, Achn073701, Achn074731, Achn074881, Achn076321, Achn076561, Achn076611, Achn076691, Achn077221, Achn077351, Achn078071, Achn078081, Achn078391, Achn078941, Achn079021,
Achn079921, Achn080591, Achn080691, Achn080861, Achn080871, Achn081451, Achn081481, Achn081571, Achn081621, Achn081671, Achn081841, Achn082461, Achn082911, Achn083731, Achn083841, Achn083901, Achn084131, Achn084241, Achn084411, Achn085041, Achn085131, Achn086421, Achn086921, Achn087991, Achn088071,
Achn088161, Achn088901, Achn089081, Achn089341, Achn090601, Achn090611, Achn091951, Achn092721, Achn092991, Achn093081, Achn093191, Achn093921, Achn094111, Achn094551, Achn094691, Achn097021, Achn097351, Achn100291, Achn100391, Achn100621, Achn100811, Achn101021, Achn101081, Achn101661, Achn102011,
Achn102211, Achn102371, Achn103011, Achn103701, Achn104141, Achn104931, Achn104961, Achn105411, Achn105711, Achn106961, Achn107341, Achn108401, Achn109401, Achn109771, Achn110161, Achn110171, Achn110551, Achn111721, Achn112741, Achn112751, Achn113181, Achn114381, Achn115591, Achn115831, Achn115841,
Achn116731, Achn117731, Achn117741, Achn118501, Achn119011, Achn119421, Achn119941, Achn120971, Achn121111, Achn121751, Achn121881, Achn122381, Achn122991, Achn123371, Achn123911, Achn124381, Achn124411, Achn124541, Achn125301, Achn125631, Achn125921, Achn127811, Achn128741, Achn128921, Achn129171,
Achn129401, Achn129591, Achn129881, Achn131111, Achn132861, Achn132951, Achn134111, Achn135691, Achn136771, Achn137691, Achn138501, Achn138861, Achn139521, Achn139661, Achn140151, Achn140171, Achn140361, Achn140381, Achn140411, Achn140551, Achn140661, Achn141101, Achn141131, Achn141821, Achn142451,
Achn142841, Achn143151, Achn143211, Achn143721, Achn143811, Achn144171, Achn145091, Achn145911, Achn146301, Achn146331, Achn146531, Achn146851, Achn147101, Achn148401, Achn148521, Achn149931, Achn152281, Achn152441, Achn152591, Achn153231, Achn153331, Achn153411, Achn153451, Achn153541, Achn153661,
Achn153791, Achn153821, Achn153971, Achn154191, Achn154291, Achn154381, Achn154771, Achn154871, Achn156141, Achn156281, Achn156511, Achn157061, Achn157411, Achn157801, Achn158221, Achn159041, Achn159351, Achn159961, Achn160001, Achn160091, Achn160431, Achn160651, Achn161061, Achn161881, Achn162391,
Achn162751, Achn163391, Achn163611, Achn164171, Achn164651, Achn164781, Achn166011, Achn166951, Achn170411, Achn170491, Achn170701, Achn171031, Achn172431, Achn173691, Achn173861, Achn174101, Achn174631, Achn174741, Achn175531, Achn175751, Achn175821, Achn176061, Achn176931, Achn177021, Achn177031,
Achn177071, Achn177541, Achn178151, Achn178311, Achn178431, Achn179041, Achn179831, Achn179971, Achn181101, Achn181411, Achn181661, Achn182611, Achn182661, Achn182711, Achn183471, Achn183871, Achn183921, Achn183971, Achn183991, Achn185231, Achn186711, Achn187031, Achn187101, Achn187151, Achn188041,
Achn188231, Achn188301, Achn188371, Achn189271, Achn190461, Achn191171, Achn192941, Achn193191, Achn193671, Achn194341, Achn194361, Achn194601, Achn195291, Achn195581, Achn195601, Achn195841, Achn196771, Achn196781, Achn197261, Achn197441, Achn197991, Achn198081, Achn199171, Achn200091, Achn201421,
Achn201831, Achn201881, Achn201931, Achn202311, Achn203271, Achn203451, Achn203871, Achn204101, Achn205581, Achn206041, Achn207731, Achn207771, Achn209681, Achn210281, Achn210541, Achn211121, Achn212551, Achn212601, Achn213131, Achn213411, Achn215401, Achn215881, Achn216861, Achn217351, Achn218281,
Achn218361, Achn219241, Achn219311, Achn219411, Achn219631, Achn220191, Achn220301, Achn220501, Achn221091, Achn221201, Achn223691, Achn223911, Achn224371, Achn225541, Achn225641, Achn226911, Achn227211, Achn228691, Achn229021, Achn229051, Achn229551, Achn229561, Achn230471, Achn231141, Achn231681,
Achn231831, Achn231921, Achn232281, Achn232581, Achn233661, Achn233831, Achn234851, Achn234901, Achn235441, Achn235831, Achn235961, Achn236871, Achn236911, Achn238201, Achn238461, Achn240921, Achn241391, Achn242341, Achn242691, Achn242971, Achn243751, Achn244631, Achn244911, Achn245621, Achn245931,
Achn246921, Achn247401, Achn247911, Achn248281, Achn248461, Achn248771, Achn248781, Achn249791, Achn250001, Achn251431, Achn251761, Achn252181, Achn252721, Achn253861, Achn254431, Achn255411, Achn256071, Achn256191, Achn256791, Achn257361, Achn258631, Achn258911, Achn259501, Achn259901, Achn260011,
Achn260211, Achn260661, Achn260701, Achn260871, Achn261261, Achn261651, Achn261701, Achn261871, Achn261921, Achn262621, Achn262701, Achn263151, Achn263381, Achn263441, Achn264351, Achn264851, Achn265001, Achn265331, Achn265481, Achn266081, Achn267521, Achn269841, Achn270111, Achn270441, Achn271111,
Achn271201, Achn271421, Achn271981, Achn272171, Achn272621, Achn272931, Achn273421, Achn273561, Achn273571, Achn273691, Achn274041, Achn274241, Achn274561, Achn275221, Achn275381, Achn275631, Achn275731, Achn276351, Achn276541, Achn277141, Achn277211, Achn277221, Achn278181, Achn278311, Achn278531,
Achn278601, Achn279481, Achn280061, Achn280141, Achn280171, Achn280391, Achn280871, Achn281301, Achn281391, Achn281941, Achn282171, Achn282181, Achn282741, Achn283601, Achn283761, Achn284051, Achn284411, Achn285431, Achn286361, Achn286481, Achn286711, Achn287341, Achn288001, Achn288301, Achn288361,
Achn288371, Achn289121, Achn289631, Achn290181, Achn290271, Achn290821, Achn291381, Achn291941, Achn292081, Achn292481, Achn292631, Achn292801, Achn293171, Achn293641, Achn293761, Achn293801, Achn293861, Achn294431, Achn295441, Achn295561, Achn295771, Achn295901, Achn296281, Achn296361, Achn296421,
Achn296771, Achn297391, Achn297881, Achn298321, Achn298491, Achn298781, Achn298921, Achn298951, Achn299441, Achn299631, Achn299871, Achn299901, Achn300231, Achn301021, Achn301901, Achn302471, Achn302731, Achn303671, Achn303821, Achn304981, Achn305411, Achn305541, Achn305801, Achn306491, Achn307361,
Achn307541, Achn307791, Achn308101, Achn308431, Achn308881, Achn309071, Achn309321, Achn309681, Achn310311, Achn310461, Achn311121, Achn311461, Achn311501, Achn311551, Achn311881, Achn311921, Achn312051, Achn313071, Achn313501, Achn313891, Achn314181, Achn314341, Achn314951, Achn315181, Achn315191,
Achn315221, Achn315261, Achn315741, Achn315851, Achn316971, Achn317011, Achn317251, Achn318271, Achn318781, Achn318881, Achn319481, Achn319711, Achn320301, Achn321671, Achn321851, Achn323031, Achn324571, Achn324811, Achn325721, Achn326301, Achn326401, Achn326471, Achn327511, Achn327651, Achn327821,
Achn327961, Achn328671, Achn329071, Achn329451, Achn329601, Achn330361, Achn330611, Achn331211, Achn331501, Achn331841, Achn332041, Achn332171, Achn332471, Achn333451, Achn334501, Achn334721, Achn334821, Achn334901, Achn335041, Achn335221, Achn335301, Achn335321, Achn335481, Achn335721, Achn335861,
Achn335921, Achn336611, Achn338691, Achn339621, Achn339941, Achn340681, Achn341151, Achn341421, Achn341501, Achn341521, Achn342061, Achn342141, Achn342271, Achn342581, Achn342871, Achn344291, Achn344411, Achn344591, Achn345061, Achn345721, Achn345901, Achn345971, Achn346861, Achn347171, Achn347741,
Achn347871, Achn349171, Achn349321, Achn349661, Achn351401, Achn352161, Achn352661, Achn354281, Achn354811, Achn355651, Achn356091, Achn356241, Achn356651, Achn357131, Achn357431, Achn357801, Achn358251, Achn358351, Achn358811, Achn360011, Achn360321, Achn361411, Achn361711, Achn362111, Achn363031,
Achn363131, Achn363961, Achn363991, Achn368181, Achn368191, Achn368341, Achn368611, Achn368671, Achn369721, Achn369821, Achn369921, Achn370131, Achn370311, Achn371691, Achn372061, Achn372471, Achn372721, Achn373091, Achn373311, Achn374971, Achn375041, Achn375291, Achn375501, Achn375611, Achn375931,
Achn376091, Achn376911, Achn377631, Achn377711, Achn378171, Achn378341, Achn378551, Achn379201, Achn379841, Achn379961, Achn380641, Achn381191, Achn381781, Achn381921, Achn382031, Achn382141, Achn382241, Achn382781, Achn382941, Achn383161, Achn383461, Achn383721, Achn383941, Achn384111, Achn384341,
Achn384371, Achn384451, Achn385741, Achn385931, Achn386391, Achn386471, Achn386661, Achn386681, Achn386711, Achn386871, Achn387451, Achn387711, Achn388421, Achn388971, Achn389551, Achn389831, Achn390131, Achn390721, Achn391121, Achn391131
